# Lipopolysaccharide biosynthesis - Pseudomonas paraeruginosa PA7
KEGG pathway pap00540
Organism: Pseudomonas paraeruginosa PA7 (Prokaryotes > Bacteria > other Gammaproteobacteria > Pseudomonas)
Genes are placed on KEGG's reference pathway by orthology. The organism may not use every step.
Class: Metabolism > Glycan biosynthesis and metabolism

[KDO2-lipid A biosynthesis, Raetz pathway, LpxL-LpxM type (module M00060, partly present)]
1) UDP-N-acetyl-alpha-D-glucosamine => UDP-3-O-(3-hydroxytetradecanoyl)-N-acetylglucosamine. (3R)-3-Hydroxytetradecanoyl-[acyl-carrier protein] + UDP-N-acetyl-alpha-D-glucosamine <=> Acyl-carrier protein + UDP-3-O-(3-hydroxytetradecanoyl)-N-acetylglucosamine (R04567, EC 2.3.1.129). Catalysed by UDP-N-acetylglucosamine acyltransferase: lpxA (PSPA7_1495).
2) UDP-3-O-(3-hydroxytetradecanoyl)-N-acetylglucosamine => UDP-3-O-(3-hydroxytetradecanoyl)-D-glucosamine. UDP-3-O-(3-hydroxytetradecanoyl)-N-acetylglucosamine + H2O <=> UDP-3-O-(3-hydroxytetradecanoyl)-D-glucosamine + Acetate (R04587, EC 3.5.1.108). Catalysed by UDP-3-O-[3-hydroxymyristoyl] N-acetylglucosamine deacetylase: lpxC (PSPA7_4978).
3) UDP-3-O-(3-hydroxytetradecanoyl)-D-glucosamine => UDP-2,3-bis(3-hydroxytetradecanoyl)glucosamine. UDP-3-O-(3-hydroxytetradecanoyl)-D-glucosamine + (3R)-3-Hydroxytetradecanoyl-[acyl-carrier protein] <=> UDP-2,3-bis(3-hydroxytetradecanoyl)glucosamine + Acyl-carrier protein (R04550, EC 2.3.1.191). Catalysed by UDP-3-O-[3-hydroxymyristoyl] glucosamine N-acyltransferase: lpxD (PSPA7_1493).
4) UDP-2,3-bis(3-hydroxytetradecanoyl)glucosamine => Lipid X. UDP-2,3-bis(3-hydroxytetradecanoyl)glucosamine + H2O <=> UMP + Lipid X (R04549, EC 3.6.1.54). Catalysed by UDP-2,3-diacylglucosamine hydrolase: lpxH (PSPA7_3511).
5) UDP-2,3-bis(3-hydroxytetradecanoyl)glucosamine + Lipid X => Lipid A disaccharide. UDP-2,3-bis(3-hydroxytetradecanoyl)glucosamine + Lipid X <=> UDP + Lipid A disaccharide (R04606, EC 2.4.1.182). Catalysed by lipid-A-disaccharide synthase: lpxB (PSPA7_1496).
6) Lipid A disaccharide => 2,3,2'3'-Tetrakis(3-hydroxytetradecanoyl)-D-glucosaminyl-1,6-beta-D-glucosamine 1,4'-bisphosphate. ATP + Lipid A disaccharide <=> ADP + 2,3,2'3'-Tetrakis(3-hydroxytetradecanoyl)-D-glucosaminyl-1,6-beta-D-glucosamine 1,4'-bisphosphate (R04657, EC 2.7.1.130). Catalysed by tetraacyldisaccharide 4'-kinase: lpxK (PSPA7_2180).
7) 2,3,2'3'-Tetrakis(3-hydroxytetradecanoyl)-D-glucosaminyl-1,6-beta-D-glucosamine 1,4'-bisphosphate => 3-Deoxy-D-manno-octulosonyl-lipid IV(A). 2,3,2'3'-Tetrakis(3-hydroxytetradecanoyl)-D-glucosaminyl-1,6-beta-D-glucosamine 1,4'-bisphosphate + CMP-3-deoxy-D-manno-octulosonate <=> 3-Deoxy-D-manno-octulosonyl-lipid IV(A) + CMP (R04658, EC 2.4.99.12). Catalysed by 3-deoxy-D-manno-octulosonic-acid transferase: waaA (PSPA7_5723).
8) 3-Deoxy-D-manno-octulosonyl-lipid IV(A) => KDO2-lipid IVA. 3-Deoxy-D-manno-octulosonyl-lipid IV(A) + CMP-3-deoxy-D-manno-octulosonate <=> KDO2-lipid IVA + CMP (R05074, EC 2.4.99.13). Catalysed by 3-deoxy-D-manno-octulosonic-acid transferase: waaA.
9) KDO2-lipid IVA => Lauroyl-KDO2-lipid IV(A). Dodecanoyl-[acyl-carrier protein] + KDO2-lipid IVA <=> Lauroyl-KDO2-lipid IV(A) + Acyl-carrier protein (R05146, EC 2.3.1.241). Catalysed by Kdo2-lipid IVA lauroyltransferase/acyltransferase: PSPA7_0011, PSPA7_1883.
10) Lauroyl-KDO2-lipid IV(A) => KDO2-lipid A. Reaction R05075. No gene is listed for this step.

[Further reactions]
- 1-Dephospho-KDO2-lipid A => 1-PEtN-KDO2-lipid A. Phosphatidylethanolamine + 1-Dephospho-KDO2-lipid A <=> Diacylglycerol + 1-PEtN-KDO2-lipid A (R12202, EC 2.7.8.43). Catalysed by lipid A ethanolaminephosphotransferase: PSPA7_1810, PSPA7_3323.
- Undecaprenyl phosphate alpha-L-Ara4N + 2,3,2'3'-Tetrakis(3-hydroxytetradecanoyl)-D-glucosaminyl-1,6-beta-D-glucosamine 1,4'-bisphosphate => Lipid IIA. Undecaprenyl phosphate alpha-L-Ara4N + 2,3,2'3'-Tetrakis(3-hydroxytetradecanoyl)-D-glucosaminyl-1,6-beta-D-glucosamine 1,4'-bisphosphate <=> Lipid IIA + di-trans,poly-cis-Undecaprenyl phosphate (R09773, EC 2.4.2.43). Catalysed by 4-amino-4-deoxy-L-arabinose transferase: PSPA7_1589.
- Lipid IVB => Deacyl-lipid IVB. Lipid IVB + H2O <=> Deacyl-lipid IVB + (R)-3-Hydroxymyristic acid (R12198, EC 3.1.1.-). Catalysed by lipid A 3-O-deacylase: PSPA7_5310.
- Undecaprenyl phosphate alpha-L-Ara4N + Lipid IVB => Lipid IIB. Undecaprenyl phosphate alpha-L-Ara4N + Lipid IVB <=> Lipid IIB + di-trans,poly-cis-Undecaprenyl phosphate (R12207, EC 2.4.2.43). Catalysed by 4-amino-4-deoxy-L-arabinose transferase: PSPA7_1589.
- 2,3,2'3'-Tetrakis(3-hydroxytetradecanoyl)-D-glucosaminyl-1,6-beta-D-glucosamine 1,4'-bisphosphate => Deacyl-lipid IVA. 2,3,2'3'-Tetrakis(3-hydroxytetradecanoyl)-D-glucosaminyl-1,6-beta-D-glucosamine 1,4'-bisphosphate + H2O <=> Deacyl-lipid IVA + (R)-3-Hydroxymyristic acid (R12199, EC 3.1.1.-). Catalysed by lipid A 3-O-deacylase: PSPA7_5310.
- Undecaprenyl phosphate alpha-L-Ara4N + KDO2-lipid A => alpha-Kdo-(2->4)-alpha-Kdo-(2->6)-[4-P-L-Ara4N]-lipid A. KDO2-lipid A + Undecaprenyl phosphate alpha-L-Ara4N <=> alpha-Kdo-(2->4)-alpha-Kdo-(2->6)-[4-P-L-Ara4N]-lipid A + di-trans,poly-cis-Undecaprenyl phosphate (R09781, EC 2.4.2.43). Catalysed by 4-amino-4-deoxy-L-arabinose transferase: PSPA7_1589.
- KDO2-lipid A => KDO2-lipid A 1-(2-aminoethyl diphosphate). Phosphatidylethanolamine + KDO2-lipid A <=> Diacylglycerol + KDO2-lipid A 1-(2-aminoethyl diphosphate) (R11555, EC 2.7.8.43). Catalysed by lipid A ethanolaminephosphotransferase: PSPA7_1810, PSPA7_3323.
- KDO2-lipid A 1-(2-aminoethyl diphosphate) => KDO2-lipid A 1,4'-bis(2-aminoethyl diphosphate). Phosphatidylethanolamine + KDO2-lipid A 1-(2-aminoethyl diphosphate) <=> Diacylglycerol + KDO2-lipid A 1,4'-bis(2-aminoethyl diphosphate) (R11557, EC 2.7.8.43). Catalysed by lipid A ethanolaminephosphotransferase: PSPA7_1810, PSPA7_3323.
- KDO2-lipid A => (S)-2-Hydroxymyristate-modified lipid A. KDO2-lipid A + 2-Oxoglutarate + Oxygen <=> (S)-2-Hydroxymyristate-modified lipid A + Succinate + CO2 (R12210, EC 1.14.11.-). Catalysed by beta-hydroxylase: PSPA7_4574, PSPA7_5126.
- Octadecanoyl-[acyl-carrier protein] + H. pylori KDO2-lipid IVA <=> Stearoyl-KDO2-lipid IVA + Acyl-carrier protein (R12193, EC 2.3.1.-). Catalysed by Kdo2-lipid IVA lauroyltransferase/acyltransferase: PSPA7_0011, PSPA7_1883.
- 3-Deoxy-D-manno-octulosonyl-lipid IV(A) + CMP-3-deoxy-D-manno-octulosonate <=> Di[3-deoxy-D-manno-octulosonyl]-lipid IV(A) + CMP (R06285, EC 2.4.99.13). Catalysed by 3-deoxy-D-manno-octulosonic-acid transferase: waaA.

[Other genes on the map]
- rfaC (PSPA7_5746): lipopolysaccharide heptosyltransferase I [K02841; EC 2.4.99.23]
- rfaF (PSPA7_5747): lipopolysaccharide heptosyltransferase II [K02843; EC 2.4.99.24]
- waaP (PSPA7_5744): lipopolysaccharide core biosynthesis protein WaaP [K02848; EC 2.7.1.235]
- PSPA7_5131: hypothetical protein [K19353; EC 2.7.8.-]
- waaG (PSPA7_5745): UDP-glucose:(heptosyl) LPS alpha 1,3-glucosyltransferase WaaG [K02844; EC 2.4.1.-]
- PSPA7_5734: membrane protein, putative [K02847; EC 2.4.99.26]
